Organism: Erysipelothrix larvae. Proteins placed by automatic annotation (unreviewed entries).

Sub-pathway: AMP from ADP
Step 1 of 1: adenylate kinase (EC 2.7.4.3). Genes: adk (AOC36_06100, A0A120JTQ3)
  AMP + ATP = 2 ADP [RHEA:12973]

Sub-pathway: AMP from adenine
Step 1 of 1: adenine phosphoribosyltransferase (EC 2.4.2.7). Genes: apt (AOC36_04100, A0A109UGT5)
  AMP + diphosphate = 5-phospho-alpha-D-ribose 1-diphosphate + adenine [RHEA:16609]

Pathway: AMP biosynthesis via salvage pathway (purine metabolism) in Erysipelothrix larvae.
